Lelliottia_amnigena_S18_bc18_testmultiplegenomes (TheMEMOLab/SalmonMicrobialGenomeAtlas_SMGA): Tryptophan metabolism
Organism: Lelliottia amnigena
9 reactions and 8 genes.

reaction | equation | compartment | EC | gene rule | PMID
Acetyl Coenzyme A C-Acetyltransferase | 2 Acetyl-CoA <-> Acetoacetyl-CoA + Coenzyme A | cytosol | 2.3.1.9 | Lelliottia_amnigena_S18_bc18__testmultiplegenomes.RAST.CDS.1855 or (Lelliottia_amnigena_S18_bc18__testmultiplegenomes.RAST.CDS.2602 or Lelliottia_amnigena_S18_bc18__testmultiplegenomes.RAST.CDS.1345) | -
anthranilate synthase | chorismate + L-glutamine -> anthranilate + L-glutamate + proton + Pyruvate | cytosol | 4.1.3.27 | Lelliottia_amnigena_S18_bc18__testmultiplegenomes.RAST.CDS.357 and Lelliottia_amnigena_S18_bc18__testmultiplegenomes.RAST.CDS.356 | -
anthranilate phosphoribosyltransferase | anthranilate + 5-Phospho-alpha-D-ribose 1-diphosphate -> Diphosphate + N-(5-Phospho-D-ribosyl)anthranilate | cytosol | 2.4.2.18 | Lelliottia_amnigena_S18_bc18__testmultiplegenomes.RAST.CDS.357 | -
phosphoribosylanthranilate isomerase | N-(5-Phospho-D-ribosyl)anthranilate <-> 1-(2-Carboxyphenylamino)-1-deoxy-D-ribulose 5-phosphate | cytosol | 5.3.1.24 | Lelliottia_amnigena_S18_bc18__testmultiplegenomes.RAST.CDS.358 | -
indole-3-glycerol-phosphate synthase | 1-(2-Carboxyphenylamino)-1-deoxy-D-ribulose 5-phosphate + proton -> C-(3-Indolyl)-glycerol 3-phosphate + Carbon dioxide + Water | cytosol | 4.1.1.48 | Lelliottia_amnigena_S18_bc18__testmultiplegenomes.RAST.CDS.358 | -
tryptophan synthase (indoleglycerol phosphate) | C-(3-Indolyl)-glycerol 3-phosphate + L-serine -> Glyceraldehyde 3-phosphate + Water + L-tryptophan | cytosol | 4.2.1.20 | Lelliottia_amnigena_S18_bc18__testmultiplegenomes.RAST.CDS.359 and Lelliottia_amnigena_S18_bc18__testmultiplegenomes.RAST.CDS.360 | -
(1S,2R)-1-C-(indol-3-yl)glycerol 3-phosphate | C-(3-Indolyl)-glycerol 3-phosphate <-> Glyceraldehyde 3-phosphate + Indole | cytosol | - | Lelliottia_amnigena_S18_bc18__testmultiplegenomes.RAST.CDS.360 and Lelliottia_amnigena_S18_bc18__testmultiplegenomes.RAST.CDS.359 | -
tryptophan synthase (indole) | Indole + L-serine -> Water + L-tryptophan | cytosol | 4.2.1.122, 4.2.1.20 | Lelliottia_amnigena_S18_bc18__testmultiplegenomes.RAST.CDS.360 and Lelliottia_amnigena_S18_bc18__testmultiplegenomes.RAST.CDS.359 | -
anthranilate synthase 2 | chorismate + Ammonium -> anthranilate + Water + proton + Pyruvate | cytosol | 4.1.3.27 | Lelliottia_amnigena_S18_bc18__testmultiplegenomes.RAST.CDS.357 and Lelliottia_amnigena_S18_bc18__testmultiplegenomes.RAST.CDS.356 | -

Genes: Lelliottia_amnigena_S18_bc18__testmultiplegenomes.RAST.CDS.1855, Lelliottia_amnigena_S18_bc18__testmultiplegenomes.RAST.CDS.2602, Lelliottia_amnigena_S18_bc18__testmultiplegenomes.RAST.CDS.1345, Lelliottia_amnigena_S18_bc18__testmultiplegenomes.RAST.CDS.357, Lelliottia_amnigena_S18_bc18__testmultiplegenomes.RAST.CDS.356, Lelliottia_amnigena_S18_bc18__testmultiplegenomes.RAST.CDS.358, Lelliottia_amnigena_S18_bc18__testmultiplegenomes.RAST.CDS.359, Lelliottia_amnigena_S18_bc18__testmultiplegenomes.RAST.CDS.360